Acetyl-CoA biosynthesis in Mannheimia bovis

Class: Metabolic intermediate biosynthesis. Proteins placed by automatic annotation (unreviewed entries).

Sub-pathway: acetyl-CoA from acetate
Step 1 of 2: acetate kinase (EC 2.7.2.1). Genes: ackA (ICJ55_07925, A0A7H1C119)
  acetate + ATP = acetyl phosphate + ADP [RHEA:11352]
Step 2 of 2: phosphate acetyltransferase (EC 2.3.1.8). Genes: pta (ICJ55_07930, A0A7H1C120)
  acetyl-CoA + phosphate = acetyl phosphate + CoA [RHEA:19521]
